One subsystem of SRR22360832_bin.23 (ParkinsonLab/Chicken_microbiome), a genome-scale metabolic model of Candidatus Scatosoma pullistercoris: 3 reactions and 1 gene.

1. L-Tryptophan:2-oxoglutarate aminotransferase, EC 2.6.1.1, 2.6.1.57, 2.6.1.27
   2-Oxoglutarate + L-Tryptophan <-> L-Glutamate + Indolepyruvate  (cytosol)
   Genes: k141_34593_2485_1301

2. L-Phenylalanine:2-oxoglutarate aminotransferase, EC 2.6.1.1, 2.6.1.57, 2.6.1.27
   2-Oxoglutarate + L-Phenylalanine <-> L-Glutamate + Phenylpyruvate  (cytosol)
   Genes: k141_34593_2485_1301

3. 5-Hydroxy-L-tryptophan:2-oxoglutarate aminotransferase, EC 2.6.1.1, 2.6.1.57, 2.6.1.27
   2-Oxoglutarate + 5-Hydroxy-L-tryptophan <-> L-Glutamate + 5-Hydroxyindolepyruvate  (cytosol)
   Genes: k141_34593_2485_1301

Subsystem: L-phenylalanine degradation II (anaerobic)